DUMP biosynthesis in Dissulfuribacter thermophilus

Class: Pyrimidine metabolism. Proteins placed by automatic annotation (unreviewed entries).

Sub-pathway: dUMP from dCTP (dUTP route)
Step 2 of 2: dUTP diphosphatase (EC 3.6.1.23). Genes: dut (DBT_1194, A0A1B9F678)
  dUTP + H2O = dUMP + diphosphate + H(+) [RHEA:10248]
